Organism: Pedobacter yonginensis. Proteins placed by automatic annotation (unreviewed entries).

Sub-pathway: FMN from riboflavin (ATP route)
Step 1 of 1: riboflavin kinase (EC 2.7.1.26); FAD synthase (EC 2.7.7.2). Genes: DHW03_15795 (A0A317EK71)
  riboflavin + ATP = FMN + ADP + H(+) [RHEA:14357]
  FMN + ATP + H(+) = FAD + diphosphate [RHEA:17237]

Pathway: FMN biosynthesis (cofactor biosynthesis) in Pedobacter yonginensis.
